Pathway: O-Antigen nucleotide sugar biosynthesis - Nocardia wallacei
KEGG pathway nwl00541
Organism: Nocardia wallacei (Prokaryotes > Bacteria > Actinomycetota > Nocardia)
Derived from the reference map by orthology, which does not show that the pathway is active here.
Class: Metabolism > Glycan biosynthesis and metabolism

[dTDP-L-Rha biosynthesis, Glc-1P => dTDP-L-Rha (module M00793, complete in this genome)]
1) D-Glucose 1-phosphate => dTDP-glucose. dTTP + D-Glucose 1-phosphate <=> Diphosphate + dTDP-glucose (R02328, EC 2.7.7.24). Catalysed by glucose-1-phosphate thymidylyltransferase: NWFMUON74_01470, rfbA (NWFMUON74_26040).
2) dTDP-glucose => dTDP-4-oxo-6-deoxy-D-glucose. dTDP-glucose <=> dTDP-4-oxo-6-deoxy-D-glucose + H2O (R06513, EC 4.2.1.46). Catalysed by dTDP-glucose 4,6-dehydratase: NWFMUON74_01500, rfbB (NWFMUON74_43730).
3) dTDP-4-oxo-6-deoxy-D-glucose <=> dTDP-4-dehydro-beta-L-rhamnose (R06514, EC 5.1.3.13). Catalysed by dTDP-4-dehydrorhamnose 3,5-epimerase: NWFMUON74_01460.
4) dTDP-4-dehydro-beta-L-rhamnose => dTDP-L-rhamnose. dTDP-L-rhamnose + NADP+ <=> dTDP-4-dehydro-beta-L-rhamnose + NADPH + H+ (R02777, EC 1.1.1.133). Catalysed by dTDP-4-dehydrorhamnose reductase: rmlD (NWFMUON74_13340).

[ADP-LDmanHep biosynthesis, sedoheptulose-7P => ADP-LDmanHep (module M00064, partly present)]
1) Sedoheptulose 7-phosphate <=> D-glycero-beta-D-manno-Heptose 7-phosphate (R05645, EC 5.3.1.28). Catalysed by D-sedoheptulose 7-phosphate isomerase: gmhA (NWFMUON74_43770).
2) D-glycero-beta-D-manno-Heptose 7-phosphate => D-glycero-beta-D-manno-Heptose 1,7-bisphosphate. ATP + D-glycero-beta-D-manno-Heptose 7-phosphate <=> ADP + D-glycero-beta-D-manno-Heptose 1,7-bisphosphate (R05646, EC 2.7.1.167). Catalysed by D-beta-D-heptose 7-phosphate kinase / D-beta-D-heptose 1-phosphate adenosyltransferase: NWFMUON74_17460, NWFMUON74_43780; D-glycero-beta-D-manno-heptose-7-phosphate kinase: NWFMUON74_43000.
3) D-glycero-beta-D-manno-Heptose 1,7-bisphosphate => D-glycero-beta-D-manno-Heptose 1-phosphate. Reaction R05647. No gene is listed for this step.
4) D-glycero-beta-D-manno-Heptose 1-phosphate => ADP-D-glycero-beta-D-manno-heptose. ATP + D-glycero-beta-D-manno-Heptose 1-phosphate <=> Diphosphate + ADP-D-glycero-beta-D-manno-heptose (R05644, EC 2.7.7.70). Catalysed by D-beta-D-heptose 7-phosphate kinase / D-beta-D-heptose 1-phosphate adenosyltransferase: NWFMUON74_17460, NWFMUON74_43780.
5) ADP-D-glycero-beta-D-manno-heptose <=> ADP-L-glycero-beta-D-manno-heptose (R05176, EC 5.1.3.20). Catalysed by ADP-L-glycero-D-manno-heptose 6-epimerase: hldD (NWFMUON74_17470).

[Further reactions]
* UDP-glucose => UDP-glucuronate. UDP-glucose + H2O + 2 NAD+ <=> UDP-glucuronate + 2 NADH + 2 H+ (R00286, EC 1.1.1.22). Catalysed by UDPglucose 6-dehydrogenase: ugd (NWFMUON74_43810), NWFMUON74_68500.
* Sedoheptulose 7-phosphate <=> D-glycero-alpha-D-manno-Heptose 7-phosphate (R09769, EC 5.3.1.28). Catalysed by D-sedoheptulose 7-phosphate isomerase: gmhA.
* dTDP-4-oxo-6-deoxy-D-glucose => dTDP-4-amino-4,6-dideoxy-D-galactose. dTDP-4-amino-4,6-dideoxy-D-galactose + 2-Oxoglutarate <=> dTDP-4-oxo-6-deoxy-D-glucose + L-Glutamate (R04438, EC 2.6.1.59). Catalysed by dTDP-4-amino-4,6-dideoxygalactose transaminase: NWFMUON74_46140.
* D-Mannose 1-phosphate <=> GDP-mannose. GTP + D-Mannose 1-phosphate <=> Diphosphate + GDP-mannose (R00885, EC 2.7.7.13). Catalysed by mannose-1-phosphate guanylyltransferase: NWFMUON74_13360.
* D-Glucose 1-phosphate <=> UDP-glucose. UTP + D-Glucose 1-phosphate <=> Diphosphate + UDP-glucose (R00289, EC 2.7.7.9). Catalysed by UTP--glucose-1-phosphate uridylyltransferase: NWFMUON74_47950, NWFMUON74_63330.
* N-Acetyl-alpha-D-glucosamine 1-phosphate => UDP-N-acetyl-alpha-D-glucosamine. UTP + N-Acetyl-alpha-D-glucosamine 1-phosphate <=> Diphosphate + UDP-N-acetyl-alpha-D-glucosamine (R00416, EC 2.7.7.23). Catalysed by bifunctional UDP-N-acetylglucosamine pyrophosphorylase / glucosamine-1-phosphate N-acetyltransferase: glmU (NWFMUON74_10280).

[Modules complete in this genome]
* dTDP-L-Rha biosynthesis, Glc-1P => dTDP-L-Rha (M00793)
